Heme A biosynthesis in Roseovarius aestuarii

Class: Porphyrin-containing compound metabolism. Proteins placed by automatic annotation (unreviewed entries).

Sub-pathway: heme A from heme O
Step 1 of 1: heme a synthase (EC 1.17.99.9). Genes: ctaA (ROA7745_02099, A0A1X7BRP0)
  Fe(II)-heme o + 2 A + H2O = Fe(II)-heme a + 2 AH2 [RHEA:63388]
